One subsystem of 2754044.3 (emmamglass/ProbioticsAndWomensHealth), a genome-scale metabolic model of Centipeda timonae: 4 reactions and 7 genes.
The model file names no subsystems; reactions are grouped by the subsystem or pathway that their identifiers have in BiGG, VMH, KEGG or MetaCyc, so a group may be only a fragment of its pathway.
The model names genes by KEGG entries, such as selt:BCS37_02730. These are probably homologs, not this organism's own genes.

1. Digalactosylceramide galactohydrolase, EC 3.2.1.22
   Digalactosylceramide + H2O ⇌ beta D-Galactose + Cerebroside  (cytosol)
   Genes: selt:BCS37_02730

2. Acylneuraminyl hydrolase, EC 3.2.1.18
   Cerebroside + 5-acetamido-3,5-dideoxy-D-glycero-beta-D-galacto-non-2-ulopyranosonate ⇌ GM4 + H2O  (cytosol)
   Genes: roo:G5S37_06950

3. Sulfatide sulfohydrolase, EC 3.1.6.1, 3.1.6.8
   Sulfatide + H2O ⇌ Sulfate + H+ + Cerebroside  (cytosol)
   Genes: meku:HUW50_24125 or vir:X953_15095 or hpel:HZS54_10725 or pir:VN12_14750

4. R06099, EC 3.2.1.23
   LacCer + H2O ⇌ Glucocerebroside + alpha-D-Galactose  (cytosol)
   Genes: sele:ADJ74_06730

Subsystem: Sphingolipid metabolism